Organism: Triticum dicoccoides
Source: MapMan bin assignment (PLAZA 5.0)

Genes assigned to this bin (6):
- LOC119323439 (ubiquitin carboxyl-terminal hydrolase 3-like)
- LOC119317315 (ubiquitin carboxyl-terminal hydrolase 3-like)
- TRIDC2AG056780
- TRIDC2BG082230
- LOC119352303 (ubiquitin carboxyl-terminal hydrolase 3-like)
- LOC119365105 (ubiquitin carboxyl-terminal hydrolase 3-like)

MapMan bin: Protein homeostasis > ubiquitin-proteasome system > ubiquitin-fold protein deconjugation > ubiquitin deconjugation > UCH deubiquitinase activities > deubiquitinase (UCH3)
Identifier: 19.2.3.1.3.2
Parent bin: Protein homeostasis > ubiquitin-proteasome system > ubiquitin-fold protein deconjugation > ubiquitin deconjugation > UCH deubiquitinase activities
